Path2Models BMID000000141656: Glycerolipid metabolism
Organism: Thermococcus sp. AM4
2 reactions and 2 genes.
The model assigns no subsystems; reactions are grouped by the KEGG pathway of their KEGG reaction, so a group may be only a fragment of its pathway. Arrows are two-way because the pipeline did not curate directions.

- H2O + sn-glycerol 3-phosphate(2-) <=> alditol + phosphate in the intracellular. sn-glycerol-3-phosphate phosphohydrolase (EC 3.1.3.21), encoded by glpK [TAM4_90].
- H(+) + sn-glycerol 3-phosphate(2-) + ADP <=> ATP + alditol in the intracellular. ATP:glycerol 3-phosphotransferase (EC 2.7.1.30), encoded by glpK [TAM4_90] or MetaCyc_GJBA_1392_MONOMER.

Genes: glpK, MetaCyc_GJBA_1392_MONOMER